Organism: Sphingobium boeckii. Proteins placed by automatic annotation (unreviewed entries).

Sub-pathway: L-histidine from 5-phospho-alpha-D-ribose 1-diphosphate
Step 1 of 9: ATP phosphoribosyltransferase (EC 2.4.2.17). Genes: hisG (FHS49_000467, A0A7W9AFD1)
  1-(5-phospho-beta-D-ribosyl)-ATP + diphosphate = 5-phospho-alpha-D-ribose 1-diphosphate + ATP [RHEA:18473]
Step 2 of 9: phosphoribosyl-ATP diphosphatase (EC 3.6.1.31). Genes: hisE (FHS49_000157, A0A7W9AEX2)
  1-(5-phospho-beta-D-ribosyl)-ATP + H2O = 1-(5-phospho-beta-D-ribosyl)-5'-AMP + diphosphate + H(+) [RHEA:22828]
Step 3 of 9: phosphoribosyl-AMP cyclohydrolase (EC 3.5.4.19); phosphoribosyl-ATP diphosphatase (EC 3.6.1.31). Genes: hisI (FHS49_002947, A0A7W9AK51)
  1-(5-phospho-beta-D-ribosyl)-5'-AMP + H2O = 1-(5-phospho-beta-D-ribosyl)-5-[(5-phospho-beta-D-ribosylamino)methylideneamino]imidazole-4-carboxamide [RHEA:20049]
  1-(5-phospho-beta-D-ribosyl)-ATP + H2O = 1-(5-phospho-beta-D-ribosyl)-5'-AMP + diphosphate + H(+) [RHEA:22828]
Step 4 of 9: 1-(5-phosphoribosyl)-5-[(5-phosphoribosylamino)methylideneamino]imidazole-4-carboxamide isomerase (EC 5.3.1.16). Genes: hisA (FHS49_000154, A0A7W9AEL4)
  1-(5-phospho-beta-D-ribosyl)-5-[(5-phospho-beta-D-ribosylamino)methylideneamino]imidazole-4-carboxamide = 5-[(5-phospho-1-deoxy-D-ribulos-1-ylimino)methylamino]-1-(5-phospho-beta-D-ribosyl)imidazole-4-carboxamide [RHEA:15469]
Step 5 of 9: imidazole glycerol-phosphate synthase (EC 4.3.2.10). Genes: hisF (FHS49_000155, A0A7W9AEH3)
  5-[(5-phospho-1-deoxy-D-ribulos-1-ylimino)methylamino]-1-(5-phospho-beta-D-ribosyl)imidazole-4-carboxamide + L-glutamine = D-erythro-1-(imidazol-4-yl)glycerol 3-phosphate + 5-amino-1-(5-phospho-beta-D-ribosyl)imidazole-4-carboxamide + L-glutamate + H(+) [RHEA:24793]
Step 5 of 9: imidazole glycerol-phosphate synthase (EC 4.3.2.10); glutaminase (EC 3.5.1.2). Genes: hisH (FHS49_000153, A0A7W9AEP7)
  5-[(5-phospho-1-deoxy-D-ribulos-1-ylimino)methylamino]-1-(5-phospho-beta-D-ribosyl)imidazole-4-carboxamide + L-glutamine = D-erythro-1-(imidazol-4-yl)glycerol 3-phosphate + 5-amino-1-(5-phospho-beta-D-ribosyl)imidazole-4-carboxamide + L-glutamate + H(+) [RHEA:24793]
  L-glutamine + H2O = L-glutamate + NH4(+) [RHEA:15889]
Step 6 of 9: imidazoleglycerol-phosphate dehydratase (EC 4.2.1.19). Genes: hisB (FHS49_000152, A0A7W9AER7)
  D-erythro-1-(imidazol-4-yl)glycerol 3-phosphate = 3-(imidazol-4-yl)-2-oxopropyl phosphate + H2O [RHEA:11040]
Step 7 of 9: histidinol-phosphate transaminase (EC 2.6.1.9). Genes: hisC (FHS49_000051, A0A7W9AED3)
  L-histidinol phosphate + 2-oxoglutarate = 3-(imidazol-4-yl)-2-oxopropyl phosphate + L-glutamate [RHEA:23744]
Step 9 of 9: histidinol dehydrogenase (EC 1.1.1.23). Genes: hisD (FHS49_000465, A0A7W9AFF7)
  L-histidinol + 2 NAD(+) + H2O = L-histidine + 2 NADH + 3 H(+) [RHEA:20641]

Pathway: L-histidine biosynthesis (amino-acid biosynthesis) in Sphingobium boeckii.
